MapMan bin: Cytoskeleton organisation > microfilament network > actin filament protein
Species: Beta vulgaris
Database: MapMan bin assignment (PLAZA 5.0)
Identifier: 20.2.1
Parent bin: Cytoskeleton organisation > microfilament network

Genes assigned to this bin (5):
EL10Ac1g00482, EL10Ac1g00483, EL10Ac2g04753, EL10Ac6g13440, EL10Ac7g16009
